Tyrosine metabolism - Trachymyrmex septentrionalis
KEGG pathway tsep00350
Organism: Trachymyrmex septentrionalis (Eukaryotes > Animals > Insects > Hymenoptera)
The steps and any description are KEGG's general ones. This genome's genes are matched to them by orthology.
Only part of this genome's gene assignments is listed here.
Class: Metabolism > Amino acid metabolism

[Tyrosine degradation, tyrosine => homogentisate (module M00044, partly present)]
Step 1: L-Tyrosine <=> 3-(4-Hydroxyphenyl)pyruvate. L-Tyrosine + 2-Oxoglutarate <=> 3-(4-Hydroxyphenyl)pyruvate + L-Glutamate (R00734, EC 2.6.1.1, 2.6.1.5). Catalysed by tyrosine aminotransferase: Tat (108754098); aspartate aminotransferase, mitochondrial: Got2 (108745795).
Step 2: 3-(4-Hydroxyphenyl)pyruvate => Homogentisate. Reaction R02521.
Step 3: Homogentisate => 4-Maleylacetoacetate. Homogentisate + Oxygen <=> 4-Maleylacetoacetate (R02519, EC 1.13.11.5). Catalysed by homogentisate 1,2-dioxygenase: hgo (108748622).
Step 4: 4-Maleylacetoacetate <=> 4-Fumarylacetoacetate (R03181, EC 5.2.1.2). Catalysed by maleylacetoacetate isomerase: 108752989.
Step 5: 4-Fumarylacetoacetate => Acetoacetate + Fumarate. Acetoacetate + Fumarate <=> 4-Fumarylacetoacetate + H2O (R01364, EC 3.7.1.2). Catalysed by fumarylacetoacetase: Faa (108751047).

[Catecholamine biosynthesis, tyrosine => dopamine => noradrenaline => adrenaline (module M00042, partly present)]
Step 1: L-Tyrosine => 3,4-Dihydroxy-L-phenylalanine. Tetrahydrobiopterin + L-Tyrosine + Oxygen <=> 3,4-Dihydroxy-L-phenylalanine + Dihydrobiopterin + H2O (R01815, EC 1.14.16.2). Catalysed by tyrosine 3-monooxygenase: ple (108745814).
Step 2: 3,4-Dihydroxy-L-phenylalanine => Dopamine. Reaction R02080.
Step 3: Dopamine => L-Noradrenaline. Dopamine + 2 Ascorbate + Oxygen <=> L-Noradrenaline + 2 Monodehydroascorbate + H2O (R02535, EC 1.14.17.1). Catalysed by dopamine beta-monooxygenase: Tbh (108746876).
Step 4: L-Noradrenaline => L-Adrenaline. Reaction R02533.

[Further reactions]
- 3,4-Dihydroxyphenylacetaldehyde => 3,4-Dihydroxyphenylacetate. 3,4-Dihydroxyphenylacetaldehyde + NAD+ + H2O <=> 3,4-Dihydroxyphenylacetate + NADH + H+ (R03300, EC 1.2.1.5). Catalysed by aldehyde dehydrogenase (NAD(P)+): Aldh-III (108746852).
- 3,4-Dihydroxyphenylacetaldehyde => 3,4-Dihydroxyphenylacetate. 3,4-Dihydroxyphenylacetaldehyde + NADP+ + H2O <=> 3,4-Dihydroxyphenylacetate + NADPH + H+ (R03302, EC 1.2.1.5). Catalysed by aldehyde dehydrogenase (NAD(P)+): Aldh-III.
- 4-Hydroxyphenylacetaldehyde <=> 4-Hydroxyphenylacetate. 4-Hydroxyphenylacetaldehyde + NAD+ + H2O <=> 4-Hydroxyphenylacetate + NADH + H+ (R02695, EC 1.2.1.5). Catalysed by aldehyde dehydrogenase (NAD(P)+): Aldh-III.
- 4-Hydroxyphenylacetaldehyde <=> 4-Hydroxyphenylacetate. 4-Hydroxyphenylacetaldehyde + NADP+ + H2O <=> 4-Hydroxyphenylacetate + NADPH + H+ (R02697, EC 1.2.1.5). Catalysed by aldehyde dehydrogenase (NAD(P)+): Aldh-III.
- 3-Methoxy-4-hydroxyphenylacetaldehyde => Homovanillate. 3-Methoxy-4-hydroxyphenylacetaldehyde + NAD+ + H2O <=> Homovanillate + NADH + H+ (R04888, EC 1.2.1.5). Catalysed by aldehyde dehydrogenase (NAD(P)+): Aldh-III.
- 3-Methoxy-4-hydroxyphenylacetaldehyde => Homovanillate. 3-Methoxy-4-hydroxyphenylacetaldehyde + NADP+ + H2O <=> Homovanillate + NADPH + H+ (R04889, EC 1.2.1.5). Catalysed by aldehyde dehydrogenase (NAD(P)+): Aldh-III.
- 3,4-Dihydroxymandelaldehyde <=> 3,4-Dihydroxymandelate. 3,4-Dihydroxymandelaldehyde + NAD+ + H2O <=> 3,4-Dihydroxymandelate + NADH + H+ (R04882, EC 1.2.1.5). Catalysed by aldehyde dehydrogenase (NAD(P)+): Aldh-III.
- 3,4-Dihydroxymandelaldehyde <=> 3,4-Dihydroxymandelate. 3,4-Dihydroxymandelaldehyde + NADP+ + H2O <=> 3,4-Dihydroxymandelate + NADPH + H+ (R04883, EC 1.2.1.5). Catalysed by aldehyde dehydrogenase (NAD(P)+): Aldh-III.
- 3-Methoxy-4-hydroxyphenylglycolaldehyde => 3-Methoxy-4-hydroxymandelate. 3-Methoxy-4-hydroxyphenylglycolaldehyde + NAD+ + H2O <=> 3-Methoxy-4-hydroxymandelate + NADH + H+ (R04891, EC 1.2.1.5). Catalysed by aldehyde dehydrogenase (NAD(P)+): Aldh-III.
- 3-Methoxy-4-hydroxyphenylglycolaldehyde => 3-Methoxy-4-hydroxymandelate. 3-Methoxy-4-hydroxyphenylglycolaldehyde + NADP+ + H2O <=> 3-Methoxy-4-hydroxymandelate + NADPH + H+ (R04892, EC 1.2.1.5). Catalysed by aldehyde dehydrogenase (NAD(P)+): Aldh-III.
- 3,4-Dihydroxyphenylethyleneglycol <=> 3,4-Dihydroxymandelaldehyde. 3,4-Dihydroxyphenylethyleneglycol + NAD+ <=> 3,4-Dihydroxymandelaldehyde + NADH + H+ (R04880, EC 1.1.1.1). Catalysed by S-(hydroxymethyl)glutathione dehydrogenase / alcohol dehydrogenase: Fdh (108747807).
